Organism: Drosophila melanogaster

Inferred computationally, by protein orthology, from the curated human pathway; names of forms and residue numbers follow that pathway's proteins.

Steps, following the curated links (steps without a link are placed after those that make their inputs):

Step 1. p-CBL:GRB2 binds p-FRS2:activated FGFR4
Reaction: p-Y371-CBL:GRB2 [cytosol] + Activated FGFR4:p-FRS2:p-PTPN11 [plasma membrane] => Activated FGFR4:p-FRS2:p-PPTN11:p-CBL:GRB2 [plasma membrane]
Where:
  p-Y371-CBL:GRB2 = complex of phospho-Cbl {O4'-phospho-L-tyrosine at 371}, drk(1-217)
  Activated FGFR4:p-FRS2:p-PTPN11 = complex of Activated FGFR4:p-FRS2, Ghost homologue of p-Y542,Y580-PTPN11
  Activated FGFR4:p-FRS2 = complex of Activated FGFR4, phospho-Dmel\CG13398(1-508) {O4'-phospho-L-tyrosine at 436, O4'-phospho-L-tyrosine at 196, O4'-phospho-L-tyrosine at 306, O4'-phospho-L-tyrosine at 349, O4'-phospho-L-tyrosine at 392, O4'-phospho-L-tyrosine at 471}
  Activated FGFR4 = any of Activated FGFR4 homodimer, Activated FGFR4 bound to FGF19:BetaKlotho
  Activated FGFR4 homodimer = complex of 2 bnl(31-206), 2 Homologues of p-5Y-FGFR4, HS
  Homologues of p-5Y-FGFR4 = any of p-5Y-FGFR4 (htl), p-5Y-FGFR4 (btl)
  p-5Y-FGFR4 (htl): with O4'-phospho-L-tyrosine at 643, O4'-phospho-L-tyrosine at 642, O4'-phospho-L-tyrosine at 719, O4'-phospho-L-tyrosine at 754, O4'-phospho-L-tyrosine at 764
  p-5Y-FGFR4 (btl): with O4'-phospho-L-tyrosine at 643, O4'-phospho-L-tyrosine at 642, O4'-phospho-L-tyrosine at 719, O4'-phospho-L-tyrosine at 754, O4'-phospho-L-tyrosine at 764
  HS = heparan sulfate
  Activated FGFR4 bound to FGF19:BetaKlotho = complex of 2 KLB (CG9701), 2 Homologues of p-5Y-FGFR4, 2 bnl(25-216)
  Activated FGFR4:p-FRS2:p-PPTN11:p-CBL:GRB2 = complex of p-Y371-CBL:GRB2, Activated FGFR4:p-FRS2:p-PTPN11
References, PMID: 11997436
Follows, from another pathway: Activated FGFR4 phosphorylates PPTN11
Leads to: step 2

Step 2. CBL ubiquitinates FRS2 and FGFR4
Reaction: ubiquitin [cytosol] + Activated FGFR4:p-FRS2:p-PPTN11:p-CBL:GRB2 [plasma membrane] => Ub-Activated FGFR4 complex:Ub-p-FRS2 [plasma membrane]
Catalyst: Activated FGFR4:p-FRS2:p-PPTN11:p-CBL:GRB2 [plasma membrane], ubiquitin protein ligase activity (EC 2.3.2.-)
Where:
  ubiquitin = any of UBI-P63E 12 (RpL40), Ubi-p5E(1-76), UBI-P63E 1, UBI-P63E 2, UBI-P63E 3, UBI-P63E 11 (RpS27A), RpS27A(77-152)
  Ub-Activated FGFR4 complex:Ub-p-FRS2 = complex of ubiquitin, Activated FGFR4:p-FRS2:p-PPTN11:p-CBL:GRB2
References, PMID: 11997436, 12815057

Step 3. Activated ERK1/2 threonine-phosphorylates FGFR4-associated FRS2
Reaction: 8 ATP [cytosol] + Activated FGFR4:FRS2 [plasma membrane] => Activated FGFR4:p-8T-FRS2 [plasma membrane] + 8 ADP [cytosol]
Catalyst: p-ERK dimer [cytosol], MAP kinase activity (EC 2.7.11.24)
Where:
  Activated FGFR4:FRS2 = complex of FRS2 (CG13398), Activated FGFR4
  Activated FGFR4:p-8T-FRS2 = complex of phospho-Dmel\CG13398(2-508) {O-phospho-L-threonine at 132, O-phospho-L-threonine at 135, O-phospho-L-threonine at 138, O-phospho-L-threonine at 376, O-phospho-L-threonine at 452, O-phospho-L-threonine at 455, O-phospho-L-threonine at 458, O-phospho-L-threonine at 463}, Activated FGFR4
  p-ERK dimer = any of p-T202, Y204 MAPK3 dimer, p-T185,Y187 MAPK1 dimer
  p-T202, Y204 MAPK3 dimer = complex of 2 p-T202,Y204-MAPK3 (rl)
  p-T202,Y204-MAPK3 (rl): with O-phospho-L-threonine at 202, O4'-phospho-L-tyrosine at 204
  p-T185,Y187 MAPK1 dimer = complex of 2 p-T185,Y187-MAPK1 (rl)
  p-T185,Y187-MAPK1 (rl): with O-phospho-L-threonine at 185, O4'-phospho-L-tyrosine at 187
References, PMID: 12974390, 19652666, 18452557, 12419216
Follows, from another pathway: p-T,Y MAPKs dimerize

Participating genes (sub-pathways included) (17): CG13398, CG9701, Cbl, Lk6, Pp2A-29B, Raf, RpL40, RpS27A, Ubi-p5E, Ubi-p63E, bnl, btl, drk, htl, mts, rl, sty

Pathway: Negative regulation of FGFR4 signaling
Reactome R-DME-5654733

Part of: Signaling by FGFR4
Sub-pathways:
- Spry regulation of FGF signaling

References, PMID: 20940169, 18452557, 11997436, 12815057